Organism: Metarhizium hybridum. Proteins placed by automatic annotation (unreviewed entries).

Member: very-long-chain (3R)-3-hydroxyacyl-CoA dehydratase (EC 4.2.1.134). Genes: MAN_03252 (A0A0B4FRP0)
  a very-long-chain (3R)-3-hydroxyacyl-CoA = a very-long-chain (2E)-enoyl-CoA + H2O [RHEA:45812]
Other members. Genes: MAN_10320 (A0A0B4ENN9)

Pathway: fatty acid biosynthesis (lipid metabolism) in Metarhizium hybridum.
